# Base excision repair - Limnoglobus roseus
KEGG pathway lrs03410
Organism: Limnoglobus roseus (Prokaryotes > Bacteria > Planctomycetota > Limnoglobus)
Projected from a reference pathway through KEGG orthologs, so not all of it need apply to this organism.
Class: Genetic Information Processing > Replication and repair

Base excision repair (BER) is the predominant DNA damage repair pathway for the processing of small base lesions, derived from oxidation and alkylation damages. BER is normally defined as DNA repair initiated by lesion-specific DNA glycosylases and completed by either of the two sub-pathways: short-patch BER where only one nucleotide is replaced and long-patch BER where 2-13 nucleotides are replaced. Each sub-pathway of BER relies on the formation of protein complexes that assemble at the site of the DNA lesion and facilitate repair in a coordinated fashion. This process of complex formation appears to provide an increase in specificity and efficiency to the BER pathway, thereby facilitating the maintenance of genome integrity by preventing the accumulation of highly toxic repair intermediates.

## Genes
nth_2 (PX52LOC_02345): endonuclease III [K10773; EC 3.2.2.-, 4.2.99.18]
PX52LOC_02177: uracil-DNA glycosylase [K03648; EC 3.2.2.27]
mutY (PX52LOC_06623): A/G-specific adenine glycosylase [K03575; EC 3.2.2.31]
PX52LOC_06810: bifunctional DNA-formamidopyrimidine glycosylase/DNA-(apurinic or apyrimidinic site) lyase [K10563; EC 3.2.2.23, 4.2.99.18]
PX52LOC_02719: DNA-3-methyladenine glycosylase 2 family protein [K01247; EC 3.2.2.21]
PX52LOC_03349: mismatch-specific DNA-glycosylase [K03649; EC 3.2.2.28]
PX52LOC_07915: G/U mismatch-specific DNA glycosylase [K03649; EC 3.2.2.28]
PX52LOC_01911: G/U mismatch-specific DNA glycosylase [K03649; EC 3.2.2.28]
PX52LOC_04094: DNA polymerase related protein [K21929; EC 3.2.2.27]
PX52LOC_05110: uracil-DNA glycosylase [K21929; EC 3.2.2.27]
PX52LOC_01720: exodeoxyribonuclease III [K01142; EC 3.1.11.2]
PX52LOC_07156: deoxyribonuclease IV [K01151; EC 3.1.21.2]
PX52LOC_07419: DNA polymerase I [K02335; EC 2.7.7.7]
recJ (PX52LOC_00467): single-stranded-DNA-specific exonuclease RecJ [K07462; EC 3.1.-.-]
PX52LOC_06856: NAD-dependent DNA ligase LigA [K01972; EC 6.5.1.2]
